# Secondary metabolism > terpenoids > cycloartenol biosynthesis > cycloartenol synthase

Organism: Pisum sativum
Source: MapMan bin assignment (PLAZA 5.0)

Genes assigned to this bin (1):
- Psat1g051480

Identifier: 9.1.5.3
Parent bin: Secondary metabolism > terpenoids > cycloartenol biosynthesis
